MapMan bin: DNA damage response > DNA damage sensing and signalling > DNA double-strand break response kinase (ATM)
Species: Oropetium thomaeum
Database: MapMan bin assignment (PLAZA 5.0)
Identifier: 14.1.1
Parent bin: DNA damage response > DNA damage sensing and signalling

Genes assigned to this bin (1):
- Ot_Chr3_g06873
